MapMan bin: Cellular respiration > glycolysis > methylglyoxal degradation > D-lactate dehydrogenase
Species: Acer truncatum
Database: MapMan bin assignment (PLAZA 5.0)
Identifier: 2.1.2.4
Parent bin: Cellular respiration > glycolysis > methylglyoxal degradation

Genes assigned to this bin (1):
- Atru.chr8.1261
